MapMan bin: Coenzyme metabolism > tetrapyrrole biosynthesis > protoporphyrin IX formation > protoporphyrinogen IX oxidase
Species: Oryza sativa Japonica Group
Database: MapMan bin assignment (MapMan store resource 541)
Identifier: 7.12.4.3
Parent bin: Coenzyme metabolism > tetrapyrrole biosynthesis > protoporphyrin IX formation

Genes assigned to this bin (1):
- LOC4327918 (protoporphyrinogen oxidase, chloroplastic-like)
